Heme O biosynthesis in Brachybacterium vulturis

Class: Porphyrin-containing compound metabolism. Proteins placed by automatic annotation (unreviewed entries).

Sub-pathway: heme O from protoheme
Step 1 of 1: heme o synthase (EC 2.5.1.141). Genes: ctaB (CFK38_11885, A0A291GQA3)
  heme b + (2E,6E)-farnesyl diphosphate + H2O = Fe(II)-heme o + diphosphate [RHEA:28070]
